Organism: Allostigmatella aurantiaca. Proteins placed by automatic annotation (unreviewed entries).

Sub-pathway: (S)-tetrahydrodipicolinate from L-aspartate
Step 1 of 4: aspartate kinase (EC 2.7.2.4). Genes: Q93TX4, SAMN05444354_10610 (A0A1H7Q500), SAMN05444354_111157 (A0A1H7VM15), SAMN05444354_11212 (A0A1H7VW31), SAMN05444354_13534 (A0A1H8EZL7)
  L-aspartate + ATP = 4-phospho-L-aspartate + ADP [RHEA:23776]
Step 3 of 4: 4-hydroxy-tetrahydrodipicolinate synthase (EC 4.3.3.7). Genes: dapA (SAMN05444354_108191, A0A1H7SXN5)
  L-aspartate 4-semialdehyde + pyruvate = (2S,4S)-4-hydroxy-2,3,4,5-tetrahydrodipicolinate + H2O + H(+) [RHEA:34171]
Step 4 of 4: 4-hydroxy-tetrahydrodipicolinate reductase (EC 1.17.1.8). Genes: dapB (SAMN05444354_108192, A0A1H7SXZ5)
  (S)-2,3,4,5-tetrahydrodipicolinate + NADP(+) + H2O = (2S,4S)-4-hydroxy-2,3,4,5-tetrahydrodipicolinate + NADPH + H(+) [RHEA:35331]
  (S)-2,3,4,5-tetrahydrodipicolinate + NAD(+) + H2O = (2S,4S)-4-hydroxy-2,3,4,5-tetrahydrodipicolinate + NADH + H(+) [RHEA:35323]

Sub-pathway: DL-2,6-diaminopimelate from LL-2,6-diaminopimelate
Step 1 of 1: diaminopimelate epimerase (EC 5.1.1.7). Genes: dapF (SAMN05444354_107131, A0A1H7RPG7)
  (2S,6S)-2,6-diaminopimelate = meso-2,6-diaminopimelate [RHEA:15393]

Sub-pathway: L-lysine from DL-2,6-diaminopimelate
Step 1 of 1: diaminopimelate decarboxylase (EC 4.1.1.20). Genes: lysA (SAMN05444354_108190, A0A1H7SYT2)
  meso-2,6-diaminopimelate + H(+) = L-lysine + CO2 [RHEA:15101]

Not placed at a step:
Other members. Genes: SAMN05444354_12819 (A0A1H8CZT0)

Pathway: L-lysine biosynthesis via DAP pathway (amino-acid biosynthesis) in Allostigmatella aurantiaca.
